# Sme2.5_00669.1_g00015.1 targets (part 1 of 3)

Organism: Solanum melongena
Source: PlantRegMap
Method: promoter scan with the factor's binding motif, no further support

Genes with the motif in their promoter (2821):
Sme2.5_00001.1_g00032.1, Sme2.5_00001.1_g00047.1, Sme2.5_00002.1_g00045.1, Sme2.5_00002.1_g00053.1, Sme2.5_00003.1_g00048.1, Sme2.5_00003.1_g00049.1, Sme2.5_00004.1_g00014.1, Sme2.5_00004.1_g00020.1, Sme2.5_00004.1_g00031.1, Sme2.5_00006.1_g00018.1, Sme2.5_00006.1_g00027.1, Sme2.5_00006.1_g00049.1, Sme2.5_00007.1_g00011.1, Sme2.5_00007.1_g00027.1, Sme2.5_00008.1_g00023.1, Sme2.5_00009.1_g00021.1, Sme2.5_00009.1_g00026.1, Sme2.5_00010.1_g00014.1, Sme2.5_00010.1_g00025.1, Sme2.5_00010.1_g00034.1, Sme2.5_00011.1_g00046.1, Sme2.5_00012.1_g00021.1, Sme2.5_00012.1_g00031.1, Sme2.5_00013.1_g00006.1, Sme2.5_00015.1_g00029.1,
Sme2.5_00017.1_g00020.1, Sme2.5_00017.1_g00049.1, Sme2.5_00018.1_g00015.1, Sme2.5_00018.1_g00029.1, Sme2.5_00022.1_g00001.1, Sme2.5_00023.1_g00021.1, Sme2.5_00026.1_g00015.1, Sme2.5_00027.1_g00005.1, Sme2.5_00028.1_g00021.1, Sme2.5_00028.1_g00024.1, Sme2.5_00028.1_g00027.1, Sme2.5_00030.1_g00011.1, Sme2.5_00030.1_g00015.1, Sme2.5_00032.1_g00010.1, Sme2.5_00032.1_g00019.1, Sme2.5_00034.1_g00008.1, Sme2.5_00035.1_g00021.1, Sme2.5_00036.1_g00028.1, Sme2.5_00036.1_g00029.1, Sme2.5_00037.1_g00011.1, Sme2.5_00037.1_g00021.1, Sme2.5_00037.1_g00023.1, Sme2.5_00038.1_g00004.1, Sme2.5_00038.1_g00007.1, Sme2.5_00039.1_g00017.1,
Sme2.5_00039.1_g00021.1, Sme2.5_00043.1_g00003.1, Sme2.5_00044.1_g00014.1, Sme2.5_00046.1_g00023.1, Sme2.5_00047.1_g00006.1, Sme2.5_00047.1_g00018.1, Sme2.5_00048.1_g00026.1, Sme2.5_00050.1_g00015.1, Sme2.5_00051.1_g00004.1, Sme2.5_00051.1_g00005.1, Sme2.5_00051.1_g00007.1, Sme2.5_00053.1_g00012.1, Sme2.5_00054.1_g00015.1, Sme2.5_00055.1_g00006.1, Sme2.5_00056.1_g00019.1, Sme2.5_00057.1_g00001.1, Sme2.5_00057.1_g00021.1, Sme2.5_00058.1_g00008.1, Sme2.5_00059.1_g00007.1, Sme2.5_00061.1_g00022.1, Sme2.5_00063.1_g00015.1, Sme2.5_00064.1_g00004.1, Sme2.5_00065.1_g00022.1, Sme2.5_00068.1_g00004.1, Sme2.5_00071.1_g00001.1,
Sme2.5_00073.1_g00009.1, Sme2.5_00074.1_g00004.1, Sme2.5_00075.1_g00014.1, Sme2.5_00075.1_g00027.1, Sme2.5_00075.1_g00029.1, Sme2.5_00076.1_g00018.1, Sme2.5_00079.1_g00015.1, Sme2.5_00081.1_g00025.1, Sme2.5_00082.1_g00002.1, Sme2.5_00082.1_g00028.1, Sme2.5_00085.1_g00003.1, Sme2.5_00087.1_g00025.1, Sme2.5_00087.1_g00026.1, Sme2.5_00088.1_g00010.1, Sme2.5_00090.1_g00005.1, Sme2.5_00090.1_g00019.1, Sme2.5_00092.1_g00013.1, Sme2.5_00093.1_g00011.1, Sme2.5_00095.1_g00016.1, Sme2.5_00096.1_g00002.1, Sme2.5_00096.1_g00020.1, Sme2.5_00097.1_g00018.1, Sme2.5_00098.1_g00007.1, Sme2.5_00103.1_g00030.1, Sme2.5_00103.1_g00031.1,
Sme2.5_00104.1_g00008.1, Sme2.5_00104.1_g00015.1, Sme2.5_00105.1_g00004.1, Sme2.5_00105.1_g00019.1, Sme2.5_00105.1_g00027.1, Sme2.5_00107.1_g00009.1, Sme2.5_00108.1_g00008.1, Sme2.5_00113.1_g00003.1, Sme2.5_00113.1_g00020.1, Sme2.5_00118.1_g00017.1, Sme2.5_00119.1_g00013.1, Sme2.5_00121.1_g00003.1, Sme2.5_00124.1_g00013.1, Sme2.5_00125.1_g00003.1, Sme2.5_00126.1_g00024.1, Sme2.5_00127.1_g00023.1, Sme2.5_00129.1_g00009.1, Sme2.5_00129.1_g00012.1, Sme2.5_00130.1_g00023.1, Sme2.5_00132.1_g00007.1, Sme2.5_00134.1_g00003.1, Sme2.5_00135.1_g00005.1, Sme2.5_00138.1_g00011.1, Sme2.5_00138.1_g00017.1, Sme2.5_00139.1_g00011.1,
Sme2.5_00140.1_g00013.1, Sme2.5_00142.1_g00001.1, Sme2.5_00142.1_g00005.1, Sme2.5_00147.1_g00005.1, Sme2.5_00147.1_g00007.1, Sme2.5_00147.1_g00017.1, Sme2.5_00147.1_g00019.1, Sme2.5_00148.1_g00003.1, Sme2.5_00148.1_g00005.1, Sme2.5_00149.1_g00006.1, Sme2.5_00151.1_g00007.1, Sme2.5_00151.1_g00008.1, Sme2.5_00152.1_g00006.1, Sme2.5_00152.1_g00016.1, Sme2.5_00152.1_g00017.1, Sme2.5_00153.1_g00009.1, Sme2.5_00158.1_g00011.1, Sme2.5_00161.1_g00027.1, Sme2.5_00163.1_g00019.1, Sme2.5_00167.1_g00001.1, Sme2.5_00167.1_g00013.1, Sme2.5_00168.1_g00011.1, Sme2.5_00169.1_g00002.1, Sme2.5_00169.1_g00011.1, Sme2.5_00170.1_g00002.1,
Sme2.5_00174.1_g00001.1, Sme2.5_00175.1_g00007.1, Sme2.5_00176.1_g00004.1, Sme2.5_00176.1_g00005.1, Sme2.5_00176.1_g00006.1, Sme2.5_00179.1_g00002.1, Sme2.5_00179.1_g00030.1, Sme2.5_00181.1_g00003.1, Sme2.5_00182.1_g00007.1, Sme2.5_00182.1_g00014.1, Sme2.5_00185.1_g00010.1, Sme2.5_00185.1_g00011.1, Sme2.5_00188.1_g00024.1, Sme2.5_00188.1_g00025.1, Sme2.5_00188.1_g00026.1, Sme2.5_00189.1_g00005.1, Sme2.5_00193.1_g00021.1, Sme2.5_00197.1_g00014.1, Sme2.5_00201.1_g00010.1, Sme2.5_00202.1_g00015.1, Sme2.5_00208.1_g00011.1, Sme2.5_00210.1_g00013.1, Sme2.5_00211.1_g00016.1, Sme2.5_00213.1_g00005.1, Sme2.5_00213.1_g00006.1,
Sme2.5_00214.1_g00008.1, Sme2.5_00217.1_g00017.1, Sme2.5_00217.1_g00018.1, Sme2.5_00219.1_g00010.1, Sme2.5_00219.1_g00016.1, Sme2.5_00222.1_g00019.1, Sme2.5_00222.1_g00021.1, Sme2.5_00223.1_g00002.1, Sme2.5_00225.1_g00020.1, Sme2.5_00225.1_g00026.1, Sme2.5_00226.1_g00004.1, Sme2.5_00226.1_g00011.1, Sme2.5_00230.1_g00002.1, Sme2.5_00234.1_g00001.1, Sme2.5_00235.1_g00014.1, Sme2.5_00236.1_g00005.1, Sme2.5_00236.1_g00015.1, Sme2.5_00236.1_g00022.1, Sme2.5_00237.1_g00011.1, Sme2.5_00239.1_g00022.1, Sme2.5_00240.1_g00012.1, Sme2.5_00240.1_g00013.1, Sme2.5_00242.1_g00002.1, Sme2.5_00243.1_g00004.1, Sme2.5_00243.1_g00005.1,
Sme2.5_00244.1_g00013.1, Sme2.5_00245.1_g00009.1, Sme2.5_00245.1_g00012.1, Sme2.5_00245.1_g00015.1, Sme2.5_00245.1_g00020.1, Sme2.5_00248.1_g00007.1, Sme2.5_00251.1_g00006.1, Sme2.5_00258.1_g00006.1, Sme2.5_00263.1_g00002.1, Sme2.5_00263.1_g00006.1, Sme2.5_00263.1_g00007.1, Sme2.5_00263.1_g00010.1, Sme2.5_00263.1_g00013.1, Sme2.5_00263.1_g00014.1, Sme2.5_00264.1_g00016.1, Sme2.5_00266.1_g00012.1, Sme2.5_00268.1_g00021.1, Sme2.5_00270.1_g00017.1, Sme2.5_00272.1_g00006.1, Sme2.5_00274.1_g00010.1, Sme2.5_00277.1_g00009.1, Sme2.5_00277.1_g00011.1, Sme2.5_00280.1_g00012.1, Sme2.5_00280.1_g00017.1, Sme2.5_00282.1_g00007.1,
Sme2.5_00287.1_g00009.1, Sme2.5_00288.1_g00016.1, Sme2.5_00291.1_g00002.1, Sme2.5_00294.1_g00001.1, Sme2.5_00298.1_g00014.1, Sme2.5_00299.1_g00006.1, Sme2.5_00301.1_g00008.1, Sme2.5_00301.1_g00013.1, Sme2.5_00302.1_g00005.1, Sme2.5_00302.1_g00007.1, Sme2.5_00303.1_g00013.1, Sme2.5_00304.1_g00009.1, Sme2.5_00304.1_g00016.1, Sme2.5_00305.1_g00002.1, Sme2.5_00307.1_g00012.1, Sme2.5_00307.1_g00018.1, Sme2.5_00307.1_g00022.1, Sme2.5_00309.1_g00008.1, Sme2.5_00309.1_g00011.1, Sme2.5_00310.1_g00003.1, Sme2.5_00314.1_g00001.1, Sme2.5_00315.1_g00012.1, Sme2.5_00316.1_g00013.1, Sme2.5_00318.1_g00006.1, Sme2.5_00319.1_g00015.1,
Sme2.5_00320.1_g00001.1, Sme2.5_00323.1_g00011.1, Sme2.5_00328.1_g00024.1, Sme2.5_00329.1_g00011.1, Sme2.5_00330.1_g00008.1, Sme2.5_00331.1_g00007.1, Sme2.5_00332.1_g00002.1, Sme2.5_00333.1_g00016.1, Sme2.5_00335.1_g00002.1, Sme2.5_00336.1_g00017.1, Sme2.5_00340.1_g00001.1, Sme2.5_00342.1_g00004.1, Sme2.5_00343.1_g00002.1, Sme2.5_00345.1_g00014.1, Sme2.5_00349.1_g00015.1, Sme2.5_00350.1_g00009.1, Sme2.5_00350.1_g00010.1, Sme2.5_00352.1_g00002.1, Sme2.5_00352.1_g00007.1, Sme2.5_00355.1_g00004.1, Sme2.5_00355.1_g00007.1, Sme2.5_00361.1_g00002.1, Sme2.5_00362.1_g00007.1, Sme2.5_00364.1_g00005.1, Sme2.5_00364.1_g00006.1,
Sme2.5_00369.1_g00003.1, Sme2.5_00370.1_g00010.1, Sme2.5_00370.1_g00027.1, Sme2.5_00371.1_g00009.1, Sme2.5_00378.1_g00014.1, Sme2.5_00378.1_g00024.1, Sme2.5_00379.1_g00012.1, Sme2.5_00382.1_g00013.1, Sme2.5_00382.1_g00014.1, Sme2.5_00382.1_g00019.1, Sme2.5_00386.1_g00008.1, Sme2.5_00387.1_g00009.1, Sme2.5_00392.1_g00011.1, Sme2.5_00393.1_g00002.1, Sme2.5_00394.1_g00005.1, Sme2.5_00398.1_g00030.1, Sme2.5_00400.1_g00017.1, Sme2.5_00406.1_g00003.1, Sme2.5_00406.1_g00011.1, Sme2.5_00411.1_g00001.1, Sme2.5_00412.1_g00013.1, Sme2.5_00412.1_g00014.1, Sme2.5_00413.1_g00003.1, Sme2.5_00416.1_g00008.1, Sme2.5_00417.1_g00010.1,
Sme2.5_00417.1_g00023.1, Sme2.5_00419.1_g00011.1, Sme2.5_00421.1_g00001.1, Sme2.5_00421.1_g00007.1, Sme2.5_00422.1_g00001.1, Sme2.5_00422.1_g00010.1, Sme2.5_00422.1_g00028.1, Sme2.5_00424.1_g00002.1, Sme2.5_00431.1_g00008.1, Sme2.5_00431.1_g00011.1, Sme2.5_00432.1_g00006.1, Sme2.5_00433.1_g00012.1, Sme2.5_00433.1_g00015.1, Sme2.5_00434.1_g00005.1, Sme2.5_00437.1_g00007.1, Sme2.5_00438.1_g00008.1, Sme2.5_00440.1_g00013.1, Sme2.5_00441.1_g00010.1, Sme2.5_00442.1_g00005.1, Sme2.5_00442.1_g00008.1, Sme2.5_00443.1_g00001.1, Sme2.5_00443.1_g00002.1, Sme2.5_00446.1_g00020.1, Sme2.5_00448.1_g00002.1, Sme2.5_00450.1_g00008.1,
Sme2.5_00452.1_g00011.1, Sme2.5_00454.1_g00011.1, Sme2.5_00454.1_g00012.1, Sme2.5_00455.1_g00012.1, Sme2.5_00456.1_g00005.1, Sme2.5_00456.1_g00010.1, Sme2.5_00457.1_g00012.1, Sme2.5_00458.1_g00008.1, Sme2.5_00458.1_g00015.1, Sme2.5_00461.1_g00010.1, Sme2.5_00464.1_g00001.1, Sme2.5_00467.1_g00005.1, Sme2.5_00475.1_g00010.1, Sme2.5_00476.1_g00001.1, Sme2.5_00479.1_g00004.1, Sme2.5_00480.1_g00004.1, Sme2.5_00487.1_g00011.1, Sme2.5_00488.1_g00007.1, Sme2.5_00489.1_g00011.1, Sme2.5_00491.1_g00007.1, Sme2.5_00492.1_g00011.1, Sme2.5_00495.1_g00012.1, Sme2.5_00499.1_g00018.1, Sme2.5_00504.1_g00003.1, Sme2.5_00508.1_g00006.1,
Sme2.5_00509.1_g00003.1, Sme2.5_00510.1_g00008.1, Sme2.5_00518.1_g00009.1, Sme2.5_00522.1_g00018.1, Sme2.5_00523.1_g00011.1, Sme2.5_00529.1_g00012.1, Sme2.5_00529.1_g00023.1, Sme2.5_00529.1_g00025.1, Sme2.5_00531.1_g00013.1, Sme2.5_00533.1_g00009.1, Sme2.5_00533.1_g00010.1, Sme2.5_00533.1_g00018.1, Sme2.5_00538.1_g00006.1, Sme2.5_00538.1_g00010.1, Sme2.5_00538.1_g00011.1, Sme2.5_00540.1_g00002.1, Sme2.5_00541.1_g00014.1, Sme2.5_00542.1_g00002.1, Sme2.5_00543.1_g00010.1, Sme2.5_00546.1_g00002.1, Sme2.5_00549.1_g00011.1, Sme2.5_00550.1_g00019.1, Sme2.5_00553.1_g00004.1, Sme2.5_00553.1_g00006.1, Sme2.5_00554.1_g00015.1,
Sme2.5_00559.1_g00007.1, Sme2.5_00560.1_g00006.1, Sme2.5_00561.1_g00003.1, Sme2.5_00564.1_g00006.1, Sme2.5_00566.1_g00004.1, Sme2.5_00567.1_g00007.1, Sme2.5_00568.1_g00006.1, Sme2.5_00572.1_g00013.1, Sme2.5_00577.1_g00003.1, Sme2.5_00577.1_g00005.1, Sme2.5_00578.1_g00014.1, Sme2.5_00579.1_g00005.1, Sme2.5_00581.1_g00003.1, Sme2.5_00581.1_g00010.1, Sme2.5_00583.1_g00003.1, Sme2.5_00587.1_g00013.1, Sme2.5_00589.1_g00008.1, Sme2.5_00589.1_g00011.1, Sme2.5_00591.1_g00009.1, Sme2.5_00594.1_g00013.1, Sme2.5_00596.1_g00010.1, Sme2.5_00601.1_g00006.1, Sme2.5_00601.1_g00015.1, Sme2.5_00601.1_g00017.1, Sme2.5_00604.1_g00007.1,
Sme2.5_00606.1_g00013.1, Sme2.5_00609.1_g00005.1, Sme2.5_00609.1_g00006.1, Sme2.5_00612.1_g00005.1, Sme2.5_00614.1_g00003.1, Sme2.5_00616.1_g00002.1, Sme2.5_00616.1_g00009.1, Sme2.5_00619.1_g00005.1, Sme2.5_00621.1_g00006.1, Sme2.5_00622.1_g00003.1, Sme2.5_00623.1_g00003.1, Sme2.5_00623.1_g00010.1, Sme2.5_00627.1_g00006.1, Sme2.5_00627.1_g00010.1, Sme2.5_00631.1_g00012.1, Sme2.5_00636.1_g00001.1, Sme2.5_00637.1_g00002.1, Sme2.5_00646.1_g00004.1, Sme2.5_00646.1_g00015.1, Sme2.5_00647.1_g00001.1, Sme2.5_00651.1_g00009.1, Sme2.5_00651.1_g00013.1, Sme2.5_00654.1_g00009.1, Sme2.5_00656.1_g00014.1, Sme2.5_00661.1_g00014.1,
Sme2.5_00662.1_g00007.1, Sme2.5_00664.1_g00006.1, Sme2.5_00672.1_g00006.1, Sme2.5_00673.1_g00004.1, Sme2.5_00674.1_g00008.1, Sme2.5_00674.1_g00013.1, Sme2.5_00675.1_g00014.1, Sme2.5_00676.1_g00001.1, Sme2.5_00677.1_g00008.1, Sme2.5_00677.1_g00010.1, Sme2.5_00677.1_g00013.1, Sme2.5_00678.1_g00017.1, Sme2.5_00680.1_g00003.1, Sme2.5_00682.1_g00013.1, Sme2.5_00683.1_g00011.1, Sme2.5_00687.1_g00021.1, Sme2.5_00689.1_g00018.1, Sme2.5_00690.1_g00019.1, Sme2.5_00691.1_g00004.1, Sme2.5_00691.1_g00009.1, Sme2.5_00692.1_g00008.1, Sme2.5_00693.1_g00001.1, Sme2.5_00695.1_g00005.1, Sme2.5_00707.1_g00006.1, Sme2.5_00707.1_g00008.1,
Sme2.5_00716.1_g00007.1, Sme2.5_00724.1_g00006.1, Sme2.5_00726.1_g00009.1, Sme2.5_00726.1_g00020.1, Sme2.5_00729.1_g00009.1, Sme2.5_00733.1_g00003.1, Sme2.5_00737.1_g00003.1, Sme2.5_00737.1_g00005.1, Sme2.5_00739.1_g00010.1, Sme2.5_00747.1_g00004.1, Sme2.5_00750.1_g00007.1, Sme2.5_00752.1_g00002.1, Sme2.5_00757.1_g00002.1, Sme2.5_00761.1_g00004.1, Sme2.5_00761.1_g00006.1, Sme2.5_00761.1_g00013.1, Sme2.5_00764.1_g00007.1, Sme2.5_00765.1_g00007.1, Sme2.5_00771.1_g00004.1, Sme2.5_00771.1_g00005.1, Sme2.5_00771.1_g00007.1, Sme2.5_00772.1_g00001.1, Sme2.5_00776.1_g00002.1, Sme2.5_00776.1_g00012.1, Sme2.5_00778.1_g00001.1,
Sme2.5_00779.1_g00007.1, Sme2.5_00780.1_g00007.1, Sme2.5_00782.1_g00007.1, Sme2.5_00783.1_g00001.1, Sme2.5_00789.1_g00014.1, Sme2.5_00790.1_g00006.1, Sme2.5_00792.1_g00004.1, Sme2.5_00793.1_g00001.1, Sme2.5_00794.1_g00002.1, Sme2.5_00796.1_g00001.1, Sme2.5_00797.1_g00005.1, Sme2.5_00798.1_g00008.1, Sme2.5_00800.1_g00011.1, Sme2.5_00804.1_g00016.1, Sme2.5_00806.1_g00010.1, Sme2.5_00812.1_g00007.1, Sme2.5_00815.1_g00005.1, Sme2.5_00815.1_g00009.1, Sme2.5_00818.1_g00009.1, Sme2.5_00821.1_g00007.1, Sme2.5_00826.1_g00006.1, Sme2.5_00835.1_g00013.1, Sme2.5_00839.1_g00003.1, Sme2.5_00840.1_g00007.1, Sme2.5_00840.1_g00008.1,
Sme2.5_00841.1_g00002.1, Sme2.5_00841.1_g00013.1, Sme2.5_00846.1_g00004.1, Sme2.5_00850.1_g00003.1, Sme2.5_00851.1_g00014.1, Sme2.5_00852.1_g00002.1, Sme2.5_00852.1_g00003.1, Sme2.5_00853.1_g00004.1, Sme2.5_00855.1_g00003.1, Sme2.5_00858.1_g00005.1, Sme2.5_00861.1_g00006.1, Sme2.5_00861.1_g00014.1, Sme2.5_00864.1_g00006.1, Sme2.5_00864.1_g00008.1, Sme2.5_00866.1_g00002.1, Sme2.5_00866.1_g00017.1, Sme2.5_00870.1_g00016.1, Sme2.5_00876.1_g00001.1, Sme2.5_00877.1_g00011.1, Sme2.5_00889.1_g00012.1, Sme2.5_00889.1_g00019.1, Sme2.5_00899.1_g00006.1, Sme2.5_00900.1_g00005.1, Sme2.5_00900.1_g00013.1, Sme2.5_00904.1_g00009.1,
Sme2.5_00904.1_g00010.1, Sme2.5_00907.1_g00004.1, Sme2.5_00908.1_g00002.1, Sme2.5_00916.1_g00006.1, Sme2.5_00917.1_g00005.1, Sme2.5_00919.1_g00006.1, Sme2.5_00919.1_g00009.1, Sme2.5_00924.1_g00007.1, Sme2.5_00931.1_g00015.1, Sme2.5_00932.1_g00011.1, Sme2.5_00935.1_g00004.1, Sme2.5_00941.1_g00004.1, Sme2.5_00942.1_g00007.1, Sme2.5_00943.1_g00005.1, Sme2.5_00946.1_g00008.1, Sme2.5_00947.1_g00002.1, Sme2.5_00948.1_g00012.1, Sme2.5_00950.1_g00004.1, Sme2.5_00953.1_g00004.1, Sme2.5_00955.1_g00004.1, Sme2.5_00957.1_g00004.1, Sme2.5_00960.1_g00013.1, Sme2.5_00962.1_g00011.1, Sme2.5_00964.1_g00003.1, Sme2.5_00967.1_g00001.1,
Sme2.5_00970.1_g00011.1, Sme2.5_00970.1_g00012.1, Sme2.5_00971.1_g00011.1, Sme2.5_00979.1_g00008.1, Sme2.5_00979.1_g00015.1, Sme2.5_00980.1_g00002.1, Sme2.5_00981.1_g00005.1, Sme2.5_00981.1_g00006.1, Sme2.5_00988.1_g00003.1, Sme2.5_00997.1_g00002.1, Sme2.5_01003.1_g00002.1, Sme2.5_01004.1_g00002.1, Sme2.5_01004.1_g00003.1, Sme2.5_01007.1_g00003.1, Sme2.5_01007.1_g00017.1, Sme2.5_01012.1_g00003.1, Sme2.5_01013.1_g00007.1, Sme2.5_01019.1_g00003.1, Sme2.5_01027.1_g00008.1, Sme2.5_01028.1_g00002.1, Sme2.5_01030.1_g00015.1, Sme2.5_01033.1_g00007.1, Sme2.5_01034.1_g00012.1, Sme2.5_01037.1_g00003.1, Sme2.5_01040.1_g00006.1,
Sme2.5_01044.1_g00007.1, Sme2.5_01046.1_g00011.1, Sme2.5_01046.1_g00012.1, Sme2.5_01047.1_g00002.1, Sme2.5_01050.1_g00003.1, Sme2.5_01051.1_g00003.1, Sme2.5_01054.1_g00005.1, Sme2.5_01054.1_g00017.1, Sme2.5_01054.1_g00018.1, Sme2.5_01062.1_g00012.1, Sme2.5_01063.1_g00013.1, Sme2.5_01068.1_g00002.1, Sme2.5_01069.1_g00014.1, Sme2.5_01069.1_g00015.1, Sme2.5_01071.1_g00012.1, Sme2.5_01073.1_g00012.1, Sme2.5_01074.1_g00001.1, Sme2.5_01074.1_g00010.1, Sme2.5_01074.1_g00011.1, Sme2.5_01078.1_g00018.1, Sme2.5_01080.1_g00006.1, Sme2.5_01083.1_g00006.1, Sme2.5_01083.1_g00007.1, Sme2.5_01083.1_g00010.1, Sme2.5_01084.1_g00005.1,
Sme2.5_01087.1_g00002.1, Sme2.5_01089.1_g00002.1, Sme2.5_01090.1_g00011.1, Sme2.5_01098.1_g00007.1, Sme2.5_01098.1_g00012.1, Sme2.5_01107.1_g00011.1, Sme2.5_01108.1_g00001.1, Sme2.5_01119.1_g00005.1, Sme2.5_01122.1_g00001.1, Sme2.5_01124.1_g00006.1, Sme2.5_01125.1_g00010.1, Sme2.5_01140.1_g00014.1, Sme2.5_01142.1_g00018.1, Sme2.5_01143.1_g00009.1, Sme2.5_01148.1_g00006.1, Sme2.5_01151.1_g00002.1, Sme2.5_01157.1_g00002.1, Sme2.5_01157.1_g00008.1, Sme2.5_01158.1_g00001.1, Sme2.5_01158.1_g00014.1, Sme2.5_01159.1_g00005.1, Sme2.5_01159.1_g00009.1, Sme2.5_01163.1_g00004.1, Sme2.5_01163.1_g00006.1, Sme2.5_01170.1_g00010.1,
Sme2.5_01173.1_g00008.1, Sme2.5_01173.1_g00012.1, Sme2.5_01176.1_g00012.1, Sme2.5_01177.1_g00003.1, Sme2.5_01177.1_g00009.1, Sme2.5_01181.1_g00002.1, Sme2.5_01181.1_g00003.1, Sme2.5_01188.1_g00001.1, Sme2.5_01188.1_g00002.1, Sme2.5_01188.1_g00005.1, Sme2.5_01192.1_g00003.1, Sme2.5_01194.1_g00003.1, Sme2.5_01199.1_g00008.1, Sme2.5_01202.1_g00001.1, Sme2.5_01204.1_g00003.1, Sme2.5_01204.1_g00006.1, Sme2.5_01211.1_g00001.1, Sme2.5_01215.1_g00009.1, Sme2.5_01215.1_g00010.1, Sme2.5_01216.1_g00012.1, Sme2.5_01216.1_g00014.1, Sme2.5_01216.1_g00020.1, Sme2.5_01222.1_g00009.1, Sme2.5_01225.1_g00003.1, Sme2.5_01225.1_g00005.1,
Sme2.5_01225.1_g00006.1, Sme2.5_01226.1_g00006.1, Sme2.5_01227.1_g00009.1, Sme2.5_01233.1_g00003.1, Sme2.5_01239.1_g00002.1, Sme2.5_01246.1_g00009.1, Sme2.5_01247.1_g00007.1, Sme2.5_01248.1_g00007.1, Sme2.5_01248.1_g00009.1, Sme2.5_01262.1_g00005.1, Sme2.5_01263.1_g00010.1, Sme2.5_01269.1_g00001.1, Sme2.5_01269.1_g00004.1, Sme2.5_01269.1_g00005.1, Sme2.5_01272.1_g00005.1, Sme2.5_01272.1_g00006.1, Sme2.5_01276.1_g00008.1, Sme2.5_01281.1_g00004.1, Sme2.5_01281.1_g00005.1, Sme2.5_01281.1_g00010.1, Sme2.5_01282.1_g00005.1, Sme2.5_01284.1_g00010.1, Sme2.5_01284.1_g00011.1, Sme2.5_01291.1_g00004.1, Sme2.5_01292.1_g00007.1,
Sme2.5_01295.1_g00003.1, Sme2.5_01295.1_g00012.1, Sme2.5_01298.1_g00005.1, Sme2.5_01302.1_g00006.1, Sme2.5_01304.1_g00007.1, Sme2.5_01306.1_g00007.1, Sme2.5_01307.1_g00005.1, Sme2.5_01308.1_g00003.1, Sme2.5_01310.1_g00003.1, Sme2.5_01310.1_g00007.1, Sme2.5_01320.1_g00003.1, Sme2.5_01321.1_g00008.1, Sme2.5_01322.1_g00006.1, Sme2.5_01325.1_g00007.1, Sme2.5_01326.1_g00003.1, Sme2.5_01326.1_g00006.1, Sme2.5_01326.1_g00008.1, Sme2.5_01330.1_g00006.1, Sme2.5_01330.1_g00010.1, Sme2.5_01332.1_g00006.1, Sme2.5_01348.1_g00014.1, Sme2.5_01350.1_g00006.1, Sme2.5_01362.1_g00010.1, Sme2.5_01364.1_g00005.1, Sme2.5_01365.1_g00010.1,
Sme2.5_01365.1_g00011.1, Sme2.5_01366.1_g00004.1, Sme2.5_01367.1_g00001.1, Sme2.5_01373.1_g00007.1, Sme2.5_01378.1_g00002.1, Sme2.5_01381.1_g00012.1, Sme2.5_01383.1_g00007.1, Sme2.5_01385.1_g00004.1, Sme2.5_01385.1_g00009.1, Sme2.5_01385.1_g00010.1, Sme2.5_01386.1_g00004.1, Sme2.5_01386.1_g00006.1, Sme2.5_01386.1_g00007.1, Sme2.5_01392.1_g00012.1, Sme2.5_01396.1_g00004.1, Sme2.5_01412.1_g00003.1, Sme2.5_01417.1_g00010.1, Sme2.5_01424.1_g00005.1, Sme2.5_01427.1_g00003.1, Sme2.5_01427.1_g00005.1, Sme2.5_01427.1_g00007.1, Sme2.5_01428.1_g00005.1, Sme2.5_01441.1_g00007.1, Sme2.5_01442.1_g00009.1, Sme2.5_01446.1_g00002.1,
Sme2.5_01448.1_g00010.1, Sme2.5_01449.1_g00003.1, Sme2.5_01460.1_g00005.1, Sme2.5_01461.1_g00003.1, Sme2.5_01464.1_g00001.1, Sme2.5_01465.1_g00012.1, Sme2.5_01473.1_g00005.1, Sme2.5_01477.1_g00007.1, Sme2.5_01479.1_g00008.1, Sme2.5_01481.1_g00007.1, Sme2.5_01483.1_g00001.1, Sme2.5_01487.1_g00001.1, Sme2.5_01497.1_g00012.1, Sme2.5_01505.1_g00009.1, Sme2.5_01507.1_g00003.1, Sme2.5_01509.1_g00006.1, Sme2.5_01509.1_g00013.1, Sme2.5_01510.1_g00004.1, Sme2.5_01512.1_g00007.1, Sme2.5_01513.1_g00003.1, Sme2.5_01519.1_g00001.1, Sme2.5_01520.1_g00003.1, Sme2.5_01528.1_g00003.1, Sme2.5_01534.1_g00002.1, Sme2.5_01534.1_g00009.1,
Sme2.5_01536.1_g00006.1, Sme2.5_01540.1_g00006.1, Sme2.5_01542.1_g00011.1, Sme2.5_01550.1_g00001.1, Sme2.5_01560.1_g00002.1, Sme2.5_01565.1_g00007.1, Sme2.5_01567.1_g00006.1, Sme2.5_01569.1_g00001.1, Sme2.5_01572.1_g00001.1, Sme2.5_01573.1_g00014.1, Sme2.5_01574.1_g00004.1, Sme2.5_01574.1_g00005.1, Sme2.5_01581.1_g00004.1, Sme2.5_01583.1_g00001.1, Sme2.5_01583.1_g00012.1, Sme2.5_01585.1_g00006.1, Sme2.5_01589.1_g00002.1, Sme2.5_01589.1_g00005.1, Sme2.5_01593.1_g00005.1, Sme2.5_01595.1_g00002.1, Sme2.5_01597.1_g00006.1, Sme2.5_01599.1_g00001.1, Sme2.5_01599.1_g00002.1, Sme2.5_01603.1_g00003.1, Sme2.5_01607.1_g00007.1,
Sme2.5_01609.1_g00004.1, Sme2.5_01610.1_g00007.1, Sme2.5_01612.1_g00004.1, Sme2.5_01613.1_g00005.1, Sme2.5_01614.1_g00007.1, Sme2.5_01616.1_g00005.1, Sme2.5_01621.1_g00001.1, Sme2.5_01627.1_g00004.1, Sme2.5_01631.1_g00007.1, Sme2.5_01634.1_g00008.1, Sme2.5_01636.1_g00009.1, Sme2.5_01653.1_g00003.1, Sme2.5_01655.1_g00002.1, Sme2.5_01656.1_g00007.1, Sme2.5_01659.1_g00011.1, Sme2.5_01659.1_g00015.1, Sme2.5_01660.1_g00005.1, Sme2.5_01660.1_g00012.1, Sme2.5_01662.1_g00010.1, Sme2.5_01665.1_g00004.1, Sme2.5_01665.1_g00008.1, Sme2.5_01665.1_g00009.1, Sme2.5_01668.1_g00006.1, Sme2.5_01671.1_g00007.1, Sme2.5_01675.1_g00001.1,
Sme2.5_01675.1_g00002.1, Sme2.5_01676.1_g00005.1, Sme2.5_01680.1_g00004.1, Sme2.5_01684.1_g00013.1, Sme2.5_01687.1_g00006.1, Sme2.5_01689.1_g00006.1, Sme2.5_01691.1_g00005.1, Sme2.5_01695.1_g00008.1, Sme2.5_01700.1_g00006.1, Sme2.5_01702.1_g00003.1, Sme2.5_01710.1_g00010.1, Sme2.5_01711.1_g00001.1, Sme2.5_01715.1_g00009.1, Sme2.5_01716.1_g00008.1, Sme2.5_01717.1_g00007.1, Sme2.5_01721.1_g00007.1, Sme2.5_01725.1_g00007.1, Sme2.5_01726.1_g00007.1, Sme2.5_01726.1_g00008.1, Sme2.5_01731.1_g00010.1, Sme2.5_01731.1_g00011.1, Sme2.5_01746.1_g00001.1, Sme2.5_01746.1_g00003.1, Sme2.5_01747.1_g00006.1, Sme2.5_01749.1_g00006.1,
Sme2.5_01749.1_g00010.1, Sme2.5_01751.1_g00002.1, Sme2.5_01751.1_g00005.1, Sme2.5_01753.1_g00008.1, Sme2.5_01757.1_g00002.1, Sme2.5_01758.1_g00009.1, Sme2.5_01770.1_g00003.1, Sme2.5_01772.1_g00004.1, Sme2.5_01780.1_g00001.1, Sme2.5_01783.1_g00002.1, Sme2.5_01785.1_g00011.1, Sme2.5_01787.1_g00005.1, Sme2.5_01793.1_g00010.1, Sme2.5_01795.1_g00007.1, Sme2.5_01798.1_g00005.1, Sme2.5_01798.1_g00011.1, Sme2.5_01801.1_g00005.1, Sme2.5_01801.1_g00013.1, Sme2.5_01804.1_g00008.1, Sme2.5_01805.1_g00006.1, Sme2.5_01806.1_g00004.1, Sme2.5_01810.1_g00009.1, Sme2.5_01811.1_g00004.1, Sme2.5_01811.1_g00017.1, Sme2.5_01812.1_g00008.1,
Sme2.5_01817.1_g00009.1, Sme2.5_01817.1_g00013.1, Sme2.5_01821.1_g00011.1, Sme2.5_01825.1_g00005.1, Sme2.5_01829.1_g00004.1, Sme2.5_01830.1_g00002.1, Sme2.5_01839.1_g00002.1, Sme2.5_01839.1_g00005.1, Sme2.5_01840.1_g00003.1, Sme2.5_01844.1_g00002.1, Sme2.5_01844.1_g00003.1, Sme2.5_01844.1_g00005.1, Sme2.5_01845.1_g00004.1, Sme2.5_01847.1_g00008.1, Sme2.5_01850.1_g00011.1, Sme2.5_01858.1_g00009.1, Sme2.5_01859.1_g00002.1, Sme2.5_01869.1_g00002.1, Sme2.5_01872.1_g00007.1, Sme2.5_01872.1_g00008.1, Sme2.5_01873.1_g00002.1, Sme2.5_01876.1_g00002.1, Sme2.5_01876.1_g00003.1, Sme2.5_01882.1_g00008.1, Sme2.5_01884.1_g00011.1,
Sme2.5_01885.1_g00004.1, Sme2.5_01892.1_g00003.1, Sme2.5_01899.1_g00012.1, Sme2.5_01901.1_g00007.1, Sme2.5_01902.1_g00006.1, Sme2.5_01902.1_g00008.1, Sme2.5_01904.1_g00006.1, Sme2.5_01905.1_g00005.1, Sme2.5_01906.1_g00002.1, Sme2.5_01907.1_g00002.1, Sme2.5_01915.1_g00004.1, Sme2.5_01916.1_g00010.1, Sme2.5_01919.1_g00002.1, Sme2.5_01922.1_g00002.1, Sme2.5_01927.1_g00002.1, Sme2.5_01928.1_g00001.1, Sme2.5_01928.1_g00013.1, Sme2.5_01930.1_g00009.1, Sme2.5_01932.1_g00006.1, Sme2.5_01935.1_g00005.1, Sme2.5_01943.1_g00011.1, Sme2.5_01950.1_g00004.1, Sme2.5_01950.1_g00012.1, Sme2.5_01950.1_g00013.1, Sme2.5_01956.1_g00002.1,
Sme2.5_01956.1_g00006.1, Sme2.5_01959.1_g00004.1, Sme2.5_01964.1_g00003.1, Sme2.5_01973.1_g00002.1, Sme2.5_01979.1_g00001.1, Sme2.5_01980.1_g00016.1, Sme2.5_01981.1_g00014.1, Sme2.5_01991.1_g00002.1, Sme2.5_01991.1_g00007.1, Sme2.5_01993.1_g00006.1, Sme2.5_02000.1_g00008.1, Sme2.5_02001.1_g00014.1, Sme2.5_02007.1_g00011.1, Sme2.5_02009.1_g00003.1, Sme2.5_02011.1_g00006.1, Sme2.5_02011.1_g00007.1, Sme2.5_02013.1_g00010.1, Sme2.5_02015.1_g00008.1, Sme2.5_02015.1_g00012.1, Sme2.5_02017.1_g00012.1, Sme2.5_02023.1_g00002.1, Sme2.5_02025.1_g00002.1, Sme2.5_02025.1_g00007.1, Sme2.5_02029.1_g00007.1, Sme2.5_02037.1_g00004.1,
Sme2.5_02037.1_g00005.1, Sme2.5_02037.1_g00008.1, Sme2.5_02038.1_g00004.1, Sme2.5_02041.1_g00007.1, Sme2.5_02042.1_g00006.1, Sme2.5_02043.1_g00008.1, Sme2.5_02044.1_g00009.1, Sme2.5_02046.1_g00004.1, Sme2.5_02049.1_g00001.1, Sme2.5_02050.1_g00009.1, Sme2.5_02051.1_g00007.1, Sme2.5_02055.1_g00008.1, Sme2.5_02057.1_g00001.1, Sme2.5_02069.1_g00002.1, Sme2.5_02074.1_g00007.1, Sme2.5_02075.1_g00004.1, Sme2.5_02078.1_g00001.1, Sme2.5_02079.1_g00008.1, Sme2.5_02080.1_g00001.1, Sme2.5_02081.1_g00004.1, Sme2.5_02084.1_g00007.1, Sme2.5_02085.1_g00008.1, Sme2.5_02090.1_g00006.1, Sme2.5_02090.1_g00010.1, Sme2.5_02101.1_g00007.1
